Protein lipoylation via endogenous pathway in Aliidiomarina halalkaliphila

Class: Protein modification. Proteins placed by automatic annotation (unreviewed entries).

Sub-pathway: protein N(6)-(lipoyl)lysine from octanoyl-[acyl-carrier-protein]
Step 1 of 2: lipoyl(octanoyl) transferase (EC 2.3.1.181). Genes: lipB (FM042_00610, A0A552X312)
  octanoyl-[ACP] + L-lysyl-[protein] = N(6)-octanoyl-L-lysyl-[protein] + holo-[ACP] + H(+) [RHEA:17665]
Step 2 of 2: lipoyl synthase (EC 2.8.1.8). Genes: lipA (FM042_00605, A0A552X368)
  [[Fe-S] cluster scaffold protein carrying a second [4Fe-4S](2+) cluster] + N(6)-octanoyl-L-lysyl-[protein] + 2 oxidized [2Fe-2S]-[ferredoxin] + 2 S-adenosyl-L-methionine + 4 H(+) = [[Fe-S] cluster scaffold protein] + N(6)-[(R)-dihydrolipoyl]-L-lysyl-[protein] + 4 Fe(3+) + 2 hydrogen sulfide + 2 5'-deoxyadenosine + 2 L-methionine + 2 reduced [2Fe-2S]-[ferredoxin] [RHEA:16585]
